Organism: Stomatobaculum F0698, genome GCF_030644385.1 (Clostridia); 4 of 11 orthologous groups of one pathway present.

- Gdh, Glucose 1-dehydrogenase (COG1063; EC 1.1.1.47): QU660_RS01460 (WP_304946573.1, 363 aa), QU660_RS03055 (WP_304946873.1, 353 aa)
- GntF, Gluconate kinase (COG1070; EC 2.7.1.12): QU660_RS03730 (WP_304946990.1, 503 aa)
- Gad, Gluconate dehydratase (COG4948; EC 4.2.1.39): QU660_RS07085 (WP_304945830.1, 363 aa)
- GarK, Glycerate 2-kinase (COG1929; EC 2.7.1.165): QU660_RS06935 (WP_304945803.1, 378 aa)
Not found in this genome: Gld (COG2303), Gnl (COG3386), GntK (COG3265), CutA (COG1529), CutB (COG1319), CutC (COG2080), GckA (COG2379)

Pathway or system: Non-phosphorylated Entner-Doudoroff pathway.
